A KEGG organism pathway
Organism: Limnobacter profundi (Prokaryotes > Bacteria > Betaproteobacteria > Limnobacter)
The steps and any description are KEGG's general ones. This genome's genes are matched to them by orthology.

## Reactions
- Malonyl-CoA + Acyl-carrier protein => Malonyl-[acyl-carrier protein]. Malonyl-CoA + Acyl-carrier protein <=> CoA + Malonyl-[acyl-carrier protein] (R01626, EC 2.3.1.39). Catalysed by [acyl-carrier-protein] S-malonyltransferase: fabD (HKT17_07290), HKT17_14980.
- Apo-[acyl-carrier protein] => Acyl-carrier protein. CoA + Apo-[acyl-carrier protein] <=> Adenosine 3',5'-bisphosphate + Acyl-carrier protein (R01625, EC 2.7.8.7). Catalysed by holo-[acyl-carrier protein] synthase: acpS (HKT17_07360).

## Other genes on the map
- acpP (HKT17_07300): acyl carrier protein [K02078]

The pathway described above: Mycolic acid biosynthesis - Limnobacter profundi
KEGG pathway limn00074
Class: Metabolism > Lipid metabolism
